Pathway: Fatty acid elongation - Magallana gigas (Pacific oyster)
KEGG pathway crg00062
Organism: Magallana gigas (Pacific oyster) (Eukaryotes > Animals > other Protostomes > Mollusks)
Projected from a reference pathway through KEGG orthologs, so not all of it need apply to this organism.
Class: Metabolism > Lipid metabolism

## Fatty acid elongation in mitochondria (module M00085, complete in this genome)
(1) Acyl-CoA + Acetyl-CoA => 3-Oxoacyl-CoA. Acyl-CoA + Acetyl-CoA <=> CoA + 3-Oxoacyl-CoA (R00391, EC 2.3.1.16). Catalysed by acetyl-CoA acyltransferase 2: 105320064; acetyl-CoA acyltransferase: 105342065.
(2) 3-Oxoacyl-CoA <=> (3S)-3-Hydroxyacyl-CoA. (3S)-3-Hydroxyacyl-CoA + NAD+ <=> 3-Oxoacyl-CoA + NADH + H+ (R01778, EC 1.1.1.211, 1.1.1.35). Catalysed by 3-hydroxyacyl-CoA dehydrogenase: 105348652; enoyl-CoA hydratase / long-chain 3-hydroxyacyl-CoA dehydrogenase: 105342066.
(3) (3S)-3-Hydroxyacyl-CoA <=> trans-2,3-Dehydroacyl-CoA. (3S)-3-Hydroxyacyl-CoA <=> trans-2,3-Dehydroacyl-CoA + H2O (R02685, EC 4.2.1.17). Catalysed by enoyl-CoA hydratase: 105341094; enoyl-CoA hydratase / long-chain 3-hydroxyacyl-CoA dehydrogenase: 105342066.
(4) trans-2,3-Dehydroacyl-CoA => Acyl-CoA. Acyl-CoA + NADP+ <=> trans-2,3-Dehydroacyl-CoA + NADPH + H+ (R07162, EC 1.3.1.38). Catalysed by mitochondrial enoyl-[acyl-carrier protein] reductase / trans-2-enoyl-CoA reductase: 105348492.
(5) From the substrate of step 1: Butanoyl-CoA + Acetyl-CoA => 3-Oxohexanoyl-CoA. Acetyl-CoA + Butanoyl-CoA <=> CoA + 3-Oxohexanoyl-CoA (R01177, EC 2.3.1.16). Catalysed by acetyl-CoA acyltransferase 2: 105320064; acetyl-CoA acyltransferase: 105342065.
(6) 3-Oxohexanoyl-CoA <=> (S)-Hydroxyhexanoyl-CoA. (S)-Hydroxyhexanoyl-CoA + NAD+ <=> 3-Oxohexanoyl-CoA + NADH + H+ (R04748, EC 1.1.1.211, 1.1.1.35). Catalysed by 3-hydroxyacyl-CoA dehydrogenase: 105348652; enoyl-CoA hydratase / long-chain 3-hydroxyacyl-CoA dehydrogenase: 105342066.
(7) (S)-Hydroxyhexanoyl-CoA <=> trans-Hex-2-enoyl-CoA. (S)-Hydroxyhexanoyl-CoA <=> trans-Hex-2-enoyl-CoA + H2O (R04749, EC 4.2.1.17). Catalysed by enoyl-CoA hydratase: 105341094; enoyl-CoA hydratase / long-chain 3-hydroxyacyl-CoA dehydrogenase: 105342066.
(8) trans-Hex-2-enoyl-CoA => Hexanoyl-CoA. trans-Hex-2-enoyl-CoA + NADPH + H+ <=> Hexanoyl-CoA + NADP+ (R06985, EC 1.3.1.38). Catalysed by mitochondrial enoyl-[acyl-carrier protein] reductase / trans-2-enoyl-CoA reductase: 105348492.
(9) Hexanoyl-CoA + Acetyl-CoA => 3-Oxooctanoyl-CoA. Hexanoyl-CoA + Acetyl-CoA <=> CoA + 3-Oxooctanoyl-CoA (R04747, EC 2.3.1.16). Catalysed by acetyl-CoA acyltransferase 2: 105320064; acetyl-CoA acyltransferase: 105342065.
(10) 3-Oxooctanoyl-CoA <=> (S)-3-Hydroxyoctanoyl-CoA. (S)-3-Hydroxyoctanoyl-CoA + NAD+ <=> 3-Oxooctanoyl-CoA + NADH + H+ (R04745, EC 1.1.1.211, 1.1.1.35). Catalysed by 3-hydroxyacyl-CoA dehydrogenase: 105348652; enoyl-CoA hydratase / long-chain 3-hydroxyacyl-CoA dehydrogenase: 105342066.
(11) (S)-3-Hydroxyoctanoyl-CoA <=> trans-Oct-2-enoyl-CoA. (S)-3-Hydroxyoctanoyl-CoA <=> trans-Oct-2-enoyl-CoA + H2O (R04746, EC 4.2.1.17). Catalysed by enoyl-CoA hydratase: 105341094; enoyl-CoA hydratase / long-chain 3-hydroxyacyl-CoA dehydrogenase: 105342066.
(12) trans-Oct-2-enoyl-CoA => Octanoyl-CoA. Octanoyl-CoA + NADP+ <=> trans-Oct-2-enoyl-CoA + NADPH + H+ (R03776, EC 1.3.1.38). Catalysed by mitochondrial enoyl-[acyl-carrier protein] reductase / trans-2-enoyl-CoA reductase: 105348492.
(13) Octanoyl-CoA + Acetyl-CoA => 3-Oxodecanoyl-CoA. Octanoyl-CoA + Acetyl-CoA <=> CoA + 3-Oxodecanoyl-CoA (R03778, EC 2.3.1.16). Catalysed by acetyl-CoA acyltransferase 2: 105320064; acetyl-CoA acyltransferase: 105342065.
(14) 3-Oxodecanoyl-CoA <=> (S)-Hydroxydecanoyl-CoA. (S)-Hydroxydecanoyl-CoA + NAD+ <=> 3-Oxodecanoyl-CoA + NADH + H+ (R04743, EC 1.1.1.211, 1.1.1.35). Catalysed by 3-hydroxyacyl-CoA dehydrogenase: 105348652; enoyl-CoA hydratase / long-chain 3-hydroxyacyl-CoA dehydrogenase: 105342066.
(15) (S)-Hydroxydecanoyl-CoA <=> trans-Dec-2-enoyl-CoA. (S)-Hydroxydecanoyl-CoA <=> trans-Dec-2-enoyl-CoA + H2O (R04744, EC 4.2.1.17). Catalysed by enoyl-CoA hydratase: 105341094; enoyl-CoA hydratase / long-chain 3-hydroxyacyl-CoA dehydrogenase: 105342066.
(16) trans-Dec-2-enoyl-CoA => Decanoyl-CoA. Decanoyl-CoA + NADP+ <=> trans-Dec-2-enoyl-CoA + NADPH + H+ (R04753, EC 1.3.1.38). Catalysed by mitochondrial enoyl-[acyl-carrier protein] reductase / trans-2-enoyl-CoA reductase: 105348492.
(17) Decanoyl-CoA + Acetyl-CoA => 3-Oxododecanoyl-CoA. Decanoyl-CoA + Acetyl-CoA <=> CoA + 3-Oxododecanoyl-CoA (R04742, EC 2.3.1.16). Catalysed by acetyl-CoA acyltransferase 2: 105320064; acetyl-CoA acyltransferase: 105342065.
(18) 3-Oxododecanoyl-CoA <=> (S)-3-Hydroxydodecanoyl-CoA. (S)-3-Hydroxydodecanoyl-CoA + NAD+ <=> 3-Oxododecanoyl-CoA + NADH + H+ (R04741, EC 1.1.1.211, 1.1.1.35). Catalysed by 3-hydroxyacyl-CoA dehydrogenase: 105348652; enoyl-CoA hydratase / long-chain 3-hydroxyacyl-CoA dehydrogenase: 105342066.
(19) (S)-3-Hydroxydodecanoyl-CoA <=> 2-trans-Dodecenoyl-CoA. (S)-3-Hydroxydodecanoyl-CoA <=> 2-trans-Dodecenoyl-CoA + H2O (R04170, EC 4.2.1.17). Catalysed by enoyl-CoA hydratase: 105341094; enoyl-CoA hydratase / long-chain 3-hydroxyacyl-CoA dehydrogenase: 105342066.
(20) 2-trans-Dodecenoyl-CoA => Lauroyl-CoA. Lauroyl-CoA + NADP+ <=> 2-trans-Dodecenoyl-CoA + NADPH + H+ (R03856, EC 1.3.1.38). Catalysed by mitochondrial enoyl-[acyl-carrier protein] reductase / trans-2-enoyl-CoA reductase: 105348492.
(21) Lauroyl-CoA + Acetyl-CoA => 3-Oxotetradecanoyl-CoA. Lauroyl-CoA + Acetyl-CoA <=> CoA + 3-Oxotetradecanoyl-CoA (R03858, EC 2.3.1.16). Catalysed by acetyl-CoA acyltransferase 2: 105320064; acetyl-CoA acyltransferase: 105342065.
(22) 3-Oxotetradecanoyl-CoA <=> (S)-3-Hydroxytetradecanoyl-CoA. (S)-3-Hydroxytetradecanoyl-CoA + NAD+ <=> 3-Oxotetradecanoyl-CoA + NADH (R04739, EC 1.1.1.211, 1.1.1.35). Catalysed by 3-hydroxyacyl-CoA dehydrogenase: 105348652; enoyl-CoA hydratase / long-chain 3-hydroxyacyl-CoA dehydrogenase: 105342066.
(23) (S)-3-Hydroxytetradecanoyl-CoA <=> trans-Tetradec-2-enoyl-CoA. (S)-3-Hydroxytetradecanoyl-CoA <=> trans-Tetradec-2-enoyl-CoA + H2O (R04740, EC 4.2.1.17). Catalysed by enoyl-CoA hydratase: 105341094; enoyl-CoA hydratase / long-chain 3-hydroxyacyl-CoA dehydrogenase: 105342066.
(24) trans-Tetradec-2-enoyl-CoA => Tetradecanoyl-CoA. Tetradecanoyl-CoA + NADP+ <=> trans-Tetradec-2-enoyl-CoA + NADPH + H+ (R03989, EC 1.3.1.38). Catalysed by mitochondrial enoyl-[acyl-carrier protein] reductase / trans-2-enoyl-CoA reductase: 105348492.
(25) Tetradecanoyl-CoA + Acetyl-CoA => 3-Oxopalmitoyl-CoA. Tetradecanoyl-CoA + Acetyl-CoA <=> CoA + 3-Oxopalmitoyl-CoA (R03991, EC 2.3.1.16). Catalysed by acetyl-CoA acyltransferase 2: 105320064; acetyl-CoA acyltransferase: 105342065.
(26) 3-Oxopalmitoyl-CoA <=> (S)-3-Hydroxyhexadecanoyl-CoA. (S)-3-Hydroxyhexadecanoyl-CoA + NAD+ <=> 3-Oxopalmitoyl-CoA + NADH + H+ (R04737, EC 1.1.1.211, 1.1.1.35). Catalysed by 3-hydroxyacyl-CoA dehydrogenase: 105348652; enoyl-CoA hydratase / long-chain 3-hydroxyacyl-CoA dehydrogenase: 105342066.
(27) (S)-3-Hydroxyhexadecanoyl-CoA <=> trans-Hexadec-2-enoyl-CoA. (S)-3-Hydroxyhexadecanoyl-CoA <=> trans-Hexadec-2-enoyl-CoA + H2O (R04738, EC 4.2.1.17). Catalysed by enoyl-CoA hydratase: 105341094; enoyl-CoA hydratase / long-chain 3-hydroxyacyl-CoA dehydrogenase: 105342066.
(28) trans-Hexadec-2-enoyl-CoA => Palmitoyl-CoA. Palmitoyl-CoA + NADP+ <=> trans-Hexadec-2-enoyl-CoA + NADPH + H+ (R01278, EC 1.3.1.38). Catalysed by mitochondrial enoyl-[acyl-carrier protein] reductase / trans-2-enoyl-CoA reductase: 105348492.

## Further reactions
* Palmitoyl-CoA => Hexadecanoic acid. Palmitoyl-CoA + H2O <=> CoA + Hexadecanoic acid (R01274, EC 3.1.2.2, 3.1.2.22). Catalysed by acyl-coenzyme A thioesterase 1/2/4: 105328104, 105338856, 105343873, 105348879, 117689485; palmitoyl-protein thioesterase: 105325272, 105340049, 105340064, 117681820, 117684455.
* Malonyl-CoA + Very-long-chain acyl-CoA => Very-long-chain 3-oxoacyl-CoA. Very-long-chain acyl-CoA + Malonyl-CoA <=> Very-long-chain 3-oxoacyl-CoA + CO2 + CoA (R10825, EC 2.3.1.199). Catalysed by elongation of very long chain fatty acids protein 6: 105333877; elongation of very long chain fatty acids protein 2: 105348487; elongation of very long chain fatty acids protein 5: 105348990; elongation of very long chain fatty acids protein 4: 105317417, 105320683, 105324573, 105342352, 105344648, 105344649, 117684788; elongation of very long chain fatty acids protein 7: 105341237.
* Very-long-chain 3-oxoacyl-CoA => Very-long-chain (3R)-3-hydroxyacyl-CoA. Very-long-chain (3R)-3-hydroxyacyl-CoA + NADP+ <=> Very-long-chain 3-oxoacyl-CoA + NADPH + H+ (R10826, EC 1.1.1.330). Catalysed by 17beta-estradiol 17-dehydrogenase / very-long-chain 3-oxoacyl-CoA reductase: 105341564.
* Very-long-chain (3R)-3-hydroxyacyl-CoA => Very-long-chain trans-2,3-dehydroacyl-CoA. Very-long-chain (3R)-3-hydroxyacyl-CoA <=> Very-long-chain trans-2,3-dehydroacyl-CoA + H2O (R10827, EC 4.2.1.134). Catalysed by very-long-chain (3R)-3-hydroxyacyl-CoA dehydratase: 105344957, 105346790.
* Very-long-chain trans-2,3-dehydroacyl-CoA => Long-chain acyl-CoA. Very-long-chain acyl-CoA + NADP+ <=> Very-long-chain trans-2,3-dehydroacyl-CoA + NADPH + H+ (R10828, EC 1.3.1.93). Catalysed by very-long-chain enoyl-CoA reductase: 105326706.
* Long-chain acyl-CoA => Long-chain fatty acid. Long-chain acyl-CoA + H2O <=> Long-chain fatty acid + CoA (R09450, EC 3.1.2.2). Catalysed by acyl-coenzyme A thioesterase 1/2/4: 105328104, 105338856, 105343873, 105348879, 117689485.

## Modules complete in this genome
* Fatty acid elongation in endoplasmic reticulum (M00415)
* Fatty acid elongation in mitochondria (M00085)
